Transport, extracellular in Salibacterium halotolerans S7
Subsystem of EMBL GEMs Salibacterium halotolerans S7, a genome-scale metabolic model of Salibacterium halotolerans S7. It holds 38 reactions and 31 genes.
The model file names no subsystems; reactions are grouped by the subsystem or pathway that their identifiers have in BiGG, VMH, KEGG or MetaCyc, so a group may be only a fragment of its pathway.

1. Acetoacetate transport via proton symport (ACACt2)
   Acetoacetate [extracellular space] + H+ [extracellular space] <=> Acetoacetate [cytosol] + H+ [cytosol]

2. Acetaldehyde reversible transport (ACALDt)
   Acetaldehyde [extracellular space] <=> Acetaldehyde [cytosol]
   Genes: none (spontaneous)

3. L alanine reversible transport via proton symport (ALAt2r)
   L-Alanine [extracellular space] + H+ [extracellular space] <=> L-Alanine [cytosol] + H+ [cytosol]
   Genes: WP_093337265.1 or WP_093337385.1

4. Alanine-Sodium symporter (ALAt4)
   L-Alanine [extracellular space] + Sodium [extracellular space] => L-Alanine [cytosol] + Sodium [cytosol]
   Genes: WP_093337265.1

5. D arabinose reversible transport (ARAB_Dt)
   D Arabinose [extracellular space] <=> D Arabinose [cytosol]

6. L arganine reversible transport via proton symport (ARGt2r)
   L-Arginine [extracellular space] + H+ [extracellular space] => L-Arginine [cytosol] + H+ [cytosol]
   Genes: WP_093336139.1

7. Lysine/Cadaverine antiporter (CADVt)
   1,5-Diaminopentane [cytosol] + H+ [extracellular space] + L-Lysine [extracellular space] => H+ [cytosol] + L-Lysine [cytosol] + 1,5-Diaminopentane [extracellular space]

8. Choline transport via proton symport (CHLt2)
   Choline [extracellular space] + H+ [extracellular space] <=> Choline [cytosol] + H+ [cytosol]
   Genes: WP_093334724.1

9. CO2 transporter via diffusion (CO2t)
   CO2 [extracellular space] <=> CO2 [cytosol]
   Genes: none (spontaneous)

10. Deoxycytidine transport in via proton symport (DCYTt2)
   Deoxycytidine [extracellular space] + H+ [extracellular space] => Deoxycytidine [cytosol] + H+ [cytosol]
   Genes: WP_093336327.1

11. D lactate transport via proton symport (D_LACt2)
   H+ [extracellular space] + D-Lactate [extracellular space] <=> H+ [cytosol] + D-Lactate [cytosol]

12. Deoxyribose transport via ABC system (DRIBabc)
   ATP [cytosol] + H2O [cytosol] + Deoxyribose [extracellular space] => ADP [cytosol] + H+ [cytosol] + Phosphate [cytosol] + Deoxyribose [cytosol]

13. Glycerol transport via channel (GLYCt)
   Glycerol [cytosol] <=> Glycerol [extracellular space]
   Genes: WP_093338935.1

14. Glycine reversible transport via proton symport (GLYt2r)
   Glycine [extracellular space] + H+ [extracellular space] <=> Glycine [cytosol] + H+ [cytosol]
   Genes: WP_093337265.1

15. Guanine reversible transport via proton symport (GUAt2r)
   Guanine [extracellular space] + H+ [extracellular space] => Guanine [cytosol] + H+ [cytosol]
   Genes: WP_093335897.1 or WP_093339135.1

16. H2O transport via diffusion (H2Ot)
   H2O [extracellular space] <=> H2O [cytosol]
   Genes: none (spontaneous)

17. H2St
   Hydrogen sulfide [extracellular space] <=> Hydrogen sulfide [cytosol]
   Genes: none (spontaneous)

18. Hypoxanthine reversible transport via proton symport (HXANt2r)
   H+ [extracellular space] + Hypoxanthine [extracellular space] => H+ [cytosol] + Hypoxanthine [cytosol]
   Genes: WP_093335897.1 or WP_093339135.1

19. L-idonate transport via proton symport, reversible (IDONt2r), EC 3.6.3
   H+ [extracellular space] + L-Idonate [extracellular space] <=> H+ [cytosol] + L-Idonate [cytosol]
   Genes: WP_093336635.1

20. Potassium reversible transport  via proton symport (Kt2r)
   H+ [extracellular space] + Potassium [extracellular space] => H+ [cytosol] + Potassium [cytosol]
   Genes: WP_093334882.1 or (WP_093334882.1 and WP_093336964.1)

21. Lactose transport via proton symport (LCTSt)
   H+ [extracellular space] + Lactose [extracellular space] <=> H+ [cytosol] + Lactose [cytosol]
   Genes: WP_093335617.1

22. Melibiose transport in via symport (MELIBt2)
   H+ [extracellular space] + Melibiose [extracellular space] => H+ [cytosol] + Melibiose [cytosol]

23. Sodium proton antiporter  HNA is 11 (NAt3_1)
   Sodium [cytosol] + H+ [extracellular space] => H+ [cytosol] + Sodium [extracellular space]
   Genes: WP_093335245.1 or WP_093335246.1 or WP_093335247.1 or WP_093335248.1 or WP_093335249.1 or WP_093335250.1 or WP_093335251.1 or WP_093335815.1 or WP_093337123.1 or WP_093338944.1

24. Sodium proton antiporter (H:NA is 1.5) (NAt3_15)
   2 Sodium [cytosol] + 3 H+ [extracellular space] => 3 H+ [cytosol] + 2 Sodium [extracellular space]
   Genes: WP_093336648.1

25. Ammonia reversible transport (NH4t)
   Ammonium [extracellular space] <=> Ammonium [cytosol]
   Genes: WP_093337574.1 (can also be spontaneous)

26. NO transport (diffusion) (NOt)
   Nitric oxide [extracellular space] <=> Nitric oxide [cytosol]

27. O2 transport  diffusion (O2t)
   O2 [extracellular space] <=> O2 [cytosol]
   Genes: none (spontaneous)

28. Phosphate reversible transport via symport (PIt2r)
   H+ [extracellular space] + Phosphate [extracellular space] <=> H+ [cytosol] + Phosphate [cytosol]
   Genes: WP_093334803.1

29. Pantothenate sodium symporter (PNTOt4)
   Sodium [extracellular space] + (R)-Pantothenate [extracellular space] <=> Sodium [cytosol] + (R)-Pantothenate [cytosol]
   Genes: WP_093334674.1

30. L proline reversible transport via proton symport (PROt2r)
   H+ [extracellular space] + L-Proline [extracellular space] <=> H+ [cytosol] + L-Proline [cytosol]
   Genes: WP_093334830.1 or WP_093336139.1

31. Na+/Proline-L symporter (PROt4)
   Sodium [extracellular space] + L-Proline [extracellular space] => Sodium [cytosol] + L-Proline [cytosol]
   Genes: WP_093334830.1

32. SO4t4 2 (SO4t4_2)
   2 Sodium [extracellular space] + Sulfate [extracellular space] => 2 Sodium [cytosol] + Sulfate [cytosol]
   Genes: WP_093339643.1

33. Spermidine transport out via proton antiport (SPMDt3)
   Spermidine [cytosol] + H+ [extracellular space] => H+ [cytosol] + Spermidine [extracellular space]
   Genes: WP_093334875.1

34. Succinate transport via proton symport (SUCCt2r)
   H+ [extracellular space] + Succinate [extracellular space] <=> H+ [cytosol] + Succinate [cytosol]
   Genes: WP_093336560.1

35. Thiamine transport in via proton symport (THMt2)
   H+ [extracellular space] + Thiamin [extracellular space] => H+ [cytosol] + Thiamin [cytosol]

36. Uridine transport in via proton symport (URIt2)
   H+ [extracellular space] + Uridine [extracellular space] => H+ [cytosol] + Uridine [cytosol]
   Genes: WP_093336327.1

37. Alpha ketoglutaratemalate transporter (AKGMAL)
   2-Oxoglutarate [cytosol] + L-Malate [extracellular space] <=> L-Malate [cytosol] + 2-Oxoglutarate [extracellular space]
   Genes: WP_093334803.1

38. 2 oxoglutarate reversible transport via symport (AKGt2r)
   2-Oxoglutarate [extracellular space] + H+ [extracellular space] <=> 2-Oxoglutarate [cytosol] + H+ [cytosol]
   Genes: WP_093335802.1 or WP_093336560.1

Genes: WP_093334803.1, WP_093335802.1, WP_093336560.1, WP_093337265.1, WP_093337385.1, WP_093336139.1, WP_093334724.1, WP_093336327.1, WP_093338935.1, WP_093335897.1, WP_093339135.1, WP_093336635.1, WP_093334882.1, WP_093336964.1, WP_093335617.1, WP_093335245.1, WP_093335246.1, WP_093335247.1, WP_093335248.1, WP_093335249.1, WP_093335250.1, WP_093335251.1, WP_093335815.1, WP_093337123.1, WP_093338944.1, WP_093336648.1, WP_093337574.1, WP_093334674.1, WP_093334830.1, WP_093339643.1, WP_093334875.1